MapMan bin: Protein biosynthesis > organelle machinery > plastidial ribosome > small ribosomal subunit proteome > component psPSRP2
Species: Beta vulgaris
Database: MapMan bin assignment (PLAZA 5.0)
Identifier: 17.7.2.2.22
Parent bin: Protein biosynthesis > organelle machinery > plastidial ribosome > small ribosomal subunit proteome

Genes assigned to this bin (1):
- EL10Ac3g07461
